Dimethylallyl diphosphate biosynthesis in Polynucleobacter cosmopolitanus

Class: Isoprenoid biosynthesis. Proteins placed by automatic annotation (unreviewed entries).

Sub-pathway: dimethylallyl diphosphate from (2E)-4-hydroxy-3-methylbutenyl diphosphate
Step 1 of 1: 4-hydroxy-3-methylbut-2-enyl diphosphate reductase (EC 1.17.7.4). Genes: ispH (AOC33_00510, A0A229FUD2)
  isopentenyl diphosphate + 2 oxidized [2Fe-2S]-[ferredoxin] + H2O = (2E)-4-hydroxy-3-methylbut-2-enyl diphosphate + 2 reduced [2Fe-2S]-[ferredoxin] + 2 H(+) [RHEA:24488]
  dimethylallyl diphosphate + 2 oxidized [2Fe-2S]-[ferredoxin] + H2O = (2E)-4-hydroxy-3-methylbut-2-enyl diphosphate + 2 reduced [2Fe-2S]-[ferredoxin] + 2 H(+) [RHEA:24825]
